# Polyketide sugar unit biosynthesis - Candidatus Korarchaeum cryptofilum
KEGG pathway kcr00523
Organism: Candidatus Korarchaeum cryptofilum (Prokaryotes > Archaea > Thermoproteota > Korarchaeum)
Derived from the reference map by orthology, which does not show that the pathway is active here.
Only part of this genome's gene assignments is listed here.
Class: Metabolism > Metabolism of terpenoids and polyketides

dTDP-L-Rha biosynthesis, Glc-1P => dTDP-L-Rha (module M00793, partly present):
1. D-Glucose 1-phosphate => dTDP-glucose. dTTP + D-Glucose 1-phosphate <=> Diphosphate + dTDP-glucose (R02328, EC 2.7.7.24). Catalysed by UDP-N-acetylglucosamine diphosphorylase / glucose-1-phosphate thymidylyltransferase / UDP-N-acetylgalactosamine diphosphorylase / glucosamine-1-phosphate N-acetyltransferase / galactosamine-1-phosphate N-acetyltransferase: Kcr_1379.
2. dTDP-glucose => dTDP-4-oxo-6-deoxy-D-glucose. dTDP-glucose <=> dTDP-4-oxo-6-deoxy-D-glucose + H2O (R06513, EC 4.2.1.46). Catalysed by dTDP-glucose 4,6-dehydratase: Kcr_0846.
3. dTDP-4-oxo-6-deoxy-D-glucose <=> dTDP-4-dehydro-beta-L-rhamnose (R06514, EC 5.1.3.13). Catalysed by dTDP-4-dehydrorhamnose 3,5-epimerase: Kcr_0848.
4. dTDP-4-dehydro-beta-L-rhamnose => dTDP-L-rhamnose. dTDP-L-rhamnose + NADP+ <=> dTDP-4-dehydro-beta-L-rhamnose + NADPH + H+ (R02777, EC 1.1.1.133). Catalysed by dTDP-4-dehydrorhamnose reductase: Kcr_0847.
